Pediococcus acidilactici SRCM103387

Carbohydrate-active enzymes of this genome, by CAZy family (locus or protein name [GenBank protein]).
Taxonomy ID: 1254
Lineage: cellular organisms; Bacteria; Bacillati; Bacillota; Bacilli; Lactobacillales; Lactobacillaceae; Pediococcus; group; Pediococcus acidilactici
Glycoside Hydrolases (GH) in 23 proteins; GlycosylTransferases (GT) in 26 proteins; Carbohydrate Esterases (CE) in 2 proteins; Auxiliary Activitys (AA) in 1 proteins; Carbohydrate-Binding Modules (CBM) in 6 proteins

GH1
  EQJ95_03005 [QAR86473.1]
  EQJ95_05610 [QAR86947.1]
  EQJ95_01100 [QAR86120.1]
  EQJ95_09470 [QAR87652.1]
  EQJ95_00420 [QAR85994.1]
GH2
  EQJ95_04020 [QAR86640.1]
  EQJ95_04995 [QAR86828.1]
GH13
  EQJ95_03020 [QAR86476.1]
GH25
  EQJ95_03075 [QAR86486.1]
GH29
  EQJ95_09725 [QAR87701.1]
GH31
  EQJ95_08745 [QAR87514.1]
  EQJ95_00655 (YicI) [QAR86037.1]
GH43
  EQJ95_00795 [QAR86064.1]
GH43+CBM91
  EQJ95_09320 [QAR87624.1]
  EQJ95_05215 [QAR86870.1]
GH63
  EQJ95_02970 [QAR86466.1]
GH73
  EQJ95_07405 [QAR87274.1]
  EQJ95_02365 [QAR86362.1]
GH78
  EQJ95_04315 [QAR86697.1]
GH126
  EQJ95_01390 [QAR86175.1]
GH170
  EQJ95_00880 [QAR86081.1]
  EQJ95_09735 [QAR87703.1]
GT2
  EQJ95_09030 [QAR87569.1]
  EQJ95_00415 [QAR85993.1]
  EQJ95_01405 [QAR86178.1]
  EQJ95_00500 [QAR86006.1]
  EQJ95_09035 [QAR87570.1]
  EQJ95_08575 [QAR87481.1]
  EQJ95_08570 [QAR87784.1]
  EQJ95_08550 [QAR87477.1]
GT4
  EQJ95_00850 [QAR86075.1]
  EQJ95_03410 [QAR86549.1]
  EQJ95_03415 [QAR86550.1]
  EQJ95_00855 [QAR86076.1]
  EQJ95_07275 [QAR87249.1]
  EQJ95_09560 [QAR87670.1]
GT8+GT8
  EQJ95_00810 [QAR86067.1]
  EQJ95_02755 [QAR86433.1]
GT26
  EQJ95_08160 [QAR87415.1]
  EQJ95_09590 [QAR87676.1]
GT28
  EQJ95_06375 (MurG) [QAR87092.1]
GT51
  EQJ95_05075 [QAR86843.1]
  EQJ95_04095 [QAR86653.1]
GT111
  EQJ95_02935 [QAR86460.1]
GT113
  EQJ95_02950 [QAR86462.1]
GT119
  EQJ95_06220 [QAR87061.1]
  EQJ95_07020 [QAR87200.1]
GT125
  EQJ95_02955 [QAR86463.1]
CE9
  EQJ95_09370 (NagA) [QAR87634.1]
  EQJ95_08170 (NagA) [QAR87417.1]
AA10
  EQJ95_02870 [QAR86447.1]
CBM50
  EQJ95_07230 [QAR87240.1]
  EQJ95_05730 [QAR86971.1]
CBM50+CBM50
  EQJ95_06260 [QAR87069.1]
CBM50+GHnc
  EQJ95_07235 [QAR87241.1]